A KEGG organism pathway
Organism: Rhizobium leguminosarum bv. trifolii CB782 (Prokaryotes > Bacteria > Alphaproteobacteria > Rhizobium)
The steps and any description are KEGG's general ones. This genome's genes are matched to them by orthology.

[Reaction sequence 1]
(1) D-Glucose 1-phosphate => ADP-glucose. ATP + D-Glucose 1-phosphate <=> Diphosphate + ADP-glucose (R00948, EC 2.7.7.27). Catalysed by glucose-1-phosphate adenylyltransferase: RLEG12_28165.
(2) ADP-glucose => Amylose. ADP-glucose + Amylose <=> ADP + Amylose (R02421, EC 2.4.1.21). Catalysed by starch synthase: RLEG12_28170.
(3) Amylose <=> Starch (R02110, EC 2.4.1.18). Catalysed by 1,4-alpha-glucan branching enzyme: RLEG12_03970, RLEG12_28160.
(4) Starch => Maltodextrin. Starch + n H2O <=> (n+1) Maltodextrin (R11261, EC 3.2.1.68). Catalysed by isoamylase: RLEG12_03080.
(5) Maltodextrin <=> 1-alpha-D-[(1->4)-alpha-D-Glucosyl](n-1)-alpha-D-glucopyranoside (R01824, EC 5.4.99.15). Catalysed by (1->4)-alpha-D-glucan 1-alpha-D-glucosylmutase: RLEG12_01400.
(6) 1-alpha-D-[(1->4)-alpha-D-Glucosyl](n-1)-alpha-D-glucopyranoside => alpha,alpha-Trehalose. 1-alpha-D-[(1->4)-alpha-D-Glucosyl](n-1)-alpha-D-glucopyranoside + H2O <=> alpha,alpha-Trehalose + Maltodextrin (R11256, EC 3.2.1.141). Catalysed by maltooligosyltrehalose trehalohydrolase: RLEG12_04040.

[Reaction sequence 2]
(1) Starch => D-Glucose 1-phosphate. Starch + Orthophosphate <=> Amylose + D-Glucose 1-phosphate (R02111, EC 2.4.1.1). Catalysed by glycogen phosphorylase: RLEG12_28155; 4-alpha-glucanotransferase: RLEG12_04045; glycogen debranching enzyme: RLEG12_28180.
(2) D-Glucose 1-phosphate <=> D-Glucose 6-phosphate (R08639, EC 5.4.2.2). Catalysed by phosphoglucomutase: RLEG12_28175.

[Further reactions]
D-Glucose 1-phosphate => UDP-glucose. UTP + D-Glucose 1-phosphate <=> Diphosphate + UDP-glucose (R00289, EC 2.7.7.9). Catalysed by UTP--glucose-1-phosphate uridylyltransferase: RLEG12_27985.
D-Glucose 1-phosphate => CDP-glucose. CTP + D-Glucose 1-phosphate <=> Diphosphate + CDP-glucose (R00956, EC 2.7.7.33). Catalysed by glucose-1-phosphate cytidylyltransferase: RLEG12_32520.
D-Glucose => D-Glucose 6-phosphate. ATP + D-Glucose <=> ADP + D-Glucose 6-phosphate (R00299, EC 2.7.1.2). Catalysed by glucokinase: RLEG12_32195; glucokinase: RLEG12_04705.
D-Glucose 6-phosphate <=> D-Fructose 6-phosphate (R00771, EC 5.3.1.9). Catalysed by glucose-6-phosphate isomerase: RLEG12_11960.
UDP-glucose + D-Glucose 6-phosphate => alpha,alpha'-Trehalose 6-phosphate. UDP-glucose + alpha-D-Glucose 6-phosphate <=> UDP + alpha,alpha'-Trehalose 6-phosphate (R02737, EC 2.4.1.15). Catalysed by trehalose 6-phosphate synthase: RLEG12_11955.
alpha,alpha'-Trehalose 6-phosphate => alpha,alpha-Trehalose. alpha,alpha'-Trehalose 6-phosphate + H2O <=> alpha,alpha-Trehalose + Orthophosphate (R02778, EC 3.1.3.12). Catalysed by trehalose 6-phosphate phosphatase: RLEG12_05975.
alpha-Maltose 1-phosphate => Amylose. alpha-Maltose 1-phosphate + Amylose(n) <=> Orthophosphate + Amylose(n+2) (R09994, EC 2.4.99.16). Catalysed by starch synthase (maltosyl-transferring): RLEG12_03960.
Cellobiose => D-Glucose. Cellobiose + H2O <=> 2 D-Glucose (R00306, EC 3.2.1.21). Catalysed by beta-glucosidase: RLEG12_10150; beta-glucosidase: RLEG12_28415.
Cellulose => Cellodextrin. Cellulose + H2O <=> Cellulose + Cellodextrin (R11307, EC 3.2.1.4). Catalysed by endoglucanase: RLEG12_31665, RLEG12_32470.
Cellodextrin => Cellobiose + D-Glucose. Cellodextrin + (n-2) H2O <=> (n-2) D-Glucose + Cellobiose (R02887, EC 3.2.1.21). Catalysed by beta-glucosidase: RLEG12_10150; beta-glucosidase: RLEG12_28415.
Cellodextrin <=> Cellobiose (R11308, EC 3.2.1.4). Catalysed by endoglucanase: RLEG12_31665, RLEG12_32470.
Starch => D-Glucose. Starch + H2O <=> D-Glucose + Starch (R01790, EC 3.2.1.3). Catalysed by glucoamylase: RLEG12_10460.
Starch <=> Dextrin + Maltose (R02112, EC 3.2.1.1). Catalysed by maltose alpha-D-glucosyltransferase / alpha-amylase: RLEG12_03965.
Maltose => D-Glucose. Maltose + H2O <=> 2 D-Glucose (R00028, EC 3.2.1.20). Catalysed by alpha-glucosidase: RLEG12_13160, RLEG12_25405.
Maltose <=> alpha,alpha-Trehalose (R01557, EC 5.4.99.16). Catalysed by maltose alpha-D-glucosyltransferase / alpha-amylase: RLEG12_03965.
Maltose => D-Glucose + Amylose. Amylose + n D-Glucose <=> n Maltose (R05196, EC 2.4.1.25). Catalysed by 4-alpha-glucanotransferase: RLEG12_04045.
Dextrin => D-Glucose. Dextrin + H2O <=> D-Glucose + Dextrin (R01791, EC 3.2.1.3). Catalysed by glucoamylase: RLEG12_10460.
Maltodextrin => Maltose. Maltodextrin + H2O <=> Maltose (R11262, EC 3.2.1.1). Catalysed by maltose alpha-D-glucosyltransferase / alpha-amylase: RLEG12_03965.
Sucrose => D-Glucose + D-Fructose. Sucrose + H2O <=> D-Fructose + D-Glucose (R00801, EC 3.2.1.20, 3.2.1.26). Catalysed by alpha-glucosidase: RLEG12_13160, RLEG12_25405; beta-fructofuranosidase: RLEG12_01745, RLEG12_06185.
D-Fructose => D-Fructose 6-phosphate. ATP + D-Fructose <=> ADP + D-Fructose 6-phosphate (R00760, EC 2.7.1.4). Catalysed by fructokinase: RLEG12_11950.
Sucrose 6-phosphate => D-Fructose + D-Glucose 6-phosphate. Sucrose 6-phosphate + H2O <=> D-Fructose + D-Glucose 6-phosphate (R03921, EC 3.2.1.26). Catalysed by beta-fructofuranosidase: RLEG12_01745, RLEG12_06185.
UDP-glucose => Cellulose. UDP-glucose + Cellulose <=> UDP + Cellulose (R02889, EC 2.4.1.12). Catalysed by cellulose synthase (UDP-forming): RLEG12_17070.
beta-D-Glucoside => D-Glucose. beta-D-Glucoside + H2O <=> D-Glucose + ROH (R03527, EC 3.2.1.21). Catalysed by beta-glucosidase: RLEG12_10150; beta-glucosidase: RLEG12_28415.

The pathway described above: Starch and sucrose metabolism - Rhizobium leguminosarum bv. trifolii CB782
KEGG pathway rlu00500
Class: Metabolism > Carbohydrate metabolism

[Modules complete in this genome]
Trehalose biosynthesis, D-glucose-1P => trehalose (M00565)
Glycogen degradation, glycogen => glucose-6P (M00855)
Glycogen biosynthesis, glucose-1P => glycogen/starch (M00854)
